L-isoleucine biosynthesis in Saccharomyces arboricola H-6

Class: Amino-acid biosynthesis. Proteins placed by automatic annotation (unreviewed entries).

Sub-pathway: 2-oxobutanoate from L-threonine
Step 1 of 1: threonine ammonia-lyase (EC 4.3.1.19). Genes: SU7_0896 (J8PPB3)
  L-threonine = 2-oxobutanoate + NH4(+) [RHEA:22108]

Sub-pathway: L-isoleucine from 2-oxobutanoate
Step 1 of 4: acetolactate synthase (EC 2.2.1.6). Genes: SU7_0648 (J8Q3H2)
  2 pyruvate + H(+) = (2S)-2-acetolactate + CO2 [RHEA:25249]
Step 2 of 4: ketol-acid reductoisomerase (NADP(+)) (EC 1.1.1.86); ketol-acid reductoisomerase [NAD(P)(+)] (EC 1.1.1.383). Genes: SU7_2349 (J8PZ19)
  (2R)-2,3-dihydroxy-3-methylbutanoate + NADP(+) = (2S)-2-acetolactate + NADPH + H(+) [RHEA:22068]
  (2R,3R)-2,3-dihydroxy-3-methylpentanoate + NADP(+) = (S)-2-ethyl-2-hydroxy-3-oxobutanoate + NADPH + H(+) [RHEA:13493]
Step 3 of 4: dihydroxy-acid dehydratase (EC 4.2.1.9). Genes: SU7_1827 (J8Q5Z1)
  (2R,3R)-2,3-dihydroxy-3-methylpentanoate = (S)-3-methyl-2-oxopentanoate + H2O [RHEA:27694]
  (2R)-2,3-dihydroxy-3-methylbutanoate = 3-methyl-2-oxobutanoate + H2O [RHEA:24809]

Not placed at a step:
Other members. Genes: SU7_0354 (J8PQY7)
